Organism: Brassica oleracea var. capitata
Source: Boleracea_capitataCyc enzyme list, placed on PMN pathways by enzyme name (computationally predicted pathway/genome database)

Reaction steps:
1. 2 (2E,6E)-farnesyl diphosphate + NAD(P)H + H+ <=> squalene + 2 diphosphate + NAD(P)+ (EC 2.5.1.21)
   enzyme: squalene synthase, encoded by Bol026669, Bol034675, Bol013683
2. squalene + dioxygen + a reduced [NADPH-hemoprotein reductase] => (3S)-2,3-epoxy-2,3-dihydrosqualene + H2O + an oxidized [NADPH-hemoprotein reductase] (EC 1.14.14.17)
   enzyme: squalene,NADPH:oxygen oxidoreductase (2,3-epoxidizing), encoded by Bol044815, Bol006982, Bol009955, Bol036210, Bol016482, Bol016479, Bol016481, Bol016483, Bol022452, Bol022453, Bol028891
3. (3S)-2,3-epoxy-2,3-dihydrosqualene => cycloartenol (EC 5.4.99.8)
   enzyme: cycloartenol synthase, encoded by Bol037288, Bol042555
4. S-adenosyl-L-methionine + cycloartenol => H+ + S-adenosyl-L-homocysteine + 24-methylenecycloartanol (EC 2.1.1.41)
   no enzyme is linked to this step in the database
5. 24-methylenecycloartanol + NADH + dioxygen + H+ => 4α-hydroxymethyl,4β,14α-dimethyl-9β,19-cyclo-5α-ergost-24(24^1)-en-3β-ol + NAD+ + H2O (EC 1.14.13)
   no enzyme is linked to this step in the database
6. 4α-hydroxymethyl,4β,14α-dimethyl-9β,19-cyclo-5α-ergost-24(24^1)-en-3β-ol + NADH + dioxygen + H+ => 4α-formyl,4β,14α-dimethyl-9β,19-cyclo-5α-ergost-24(24^1)-en-3β-ol + NAD+ + 2 H2O (EC 1.14.13)
   no enzyme is linked to this step in the database
7. 4α-formyl,4β,14α-dimethyl-9β,19-cyclo-5α-ergost-24(24^1)-en-3β-ol + NADH + dioxygen => 4α-carboxy-4β,14α-dimethyl-9β,19-cyclo-5α-ergost-24(24^1)-en-3β-ol + NAD+ + H2O (EC 1.14.13)
   no enzyme is linked to this step in the database
8. 4α-carboxy-4β,14α-dimethyl-9β,19-cyclo-5α-ergost-24(24^1)-en-3β-ol + NAD+ => cycloeucalenone + NADH + CO2 (EC 1.1.1.eh)
   no enzyme is linked to this step in the database
9. cycloeucalenone + NADPH + H+ => cycloeucalenol + NADP+ (EC 1.1.1.270)
   no enzyme is linked to this step in the database
10. cycloeucalenol => obtusifoliol (EC 5.5.1.9)
   enzyme: cycloeucalenol isomerase, encoded by Bol044672, Bol015088
11. obtusifoliol + 3 dioxygen + 3 reduced [NADPH-hemoprotein reductase] => 4α-methyl-5α-ergosta-8,14,24(28)-trien-3β-ol + formate + 4 H2O + 3 oxidized [NADPH-hemoprotein reductase] + H+ (EC 1.14.14.154)
   no enzyme is linked to this step in the database
12. 4α-methyl-5α-ergosta-8,14,24(28)-trien-3β-ol + NADPH + H+ => 4α-methyl-5α-ergosta-8,24-dien-3β-ol + NADP+ (EC 1.3.1.70)
   no enzyme is linked to this step in the database
13. 4α-methyl-5α-ergosta-8,24-dien-3β-ol => 24-methylenelophenol (EC 5.3.3.5)
   no enzyme is linked to this step in the database
14. S-adenosyl-L-methionine + 24-methylenelophenol => H+ + 24-ethylidenelophenol + S-adenosyl-L-homocysteine (EC 2.1.1.143)
   enzyme: sterol 24C methyltransferase, encoded by Bol026944, Bol026945, Bol043252
15. 24-ethylidenelophenol + NADH + dioxygen + H+ => 4α-hydroxymethyl-stigmasta-7,24(24^1)-dien-3β-ol + NAD+ + H2O (EC 1.14.13)
   no enzyme is linked to this step in the database
16. 4α-hydroxymethyl-stigmasta-7,24(24^1)-dien-3β-ol + NADH + dioxygen + H+ => 4α-formyl-stigmasta-7,24(24^1)-dien-3β-ol + NAD+ + 2 H2O (EC 1.14.13)
   no enzyme is linked to this step in the database
17. 4α-formyl-stigmasta-7,24(24^1)-dien-3β-ol + NADH + dioxygen => 4α-carboxy-stigmasta-7,24(24^1)-dien-3β-ol + NAD+ + H2O (EC 1.14.13)
   no enzyme is linked to this step in the database
18. 4α-carboxy-stigmasta-7,24(24^1)-dien-3β-ol + NAD+ => avenastenone + NADH + CO2 (EC 1.1.1.eh)
   no enzyme is linked to this step in the database
19. avenastenone + NADPH + H+ => avenasterol + NADP+ (EC 1.1.1.270)
   no enzyme is linked to this step in the database
20. avenasterol + 2 ferrocytochrome b5 + dioxygen + 2 H+ => 5-dehydroavenasterol + 2 ferricytochrome b5 + 2 H2O (EC 1.14.19.20)
   no enzyme is linked to this step in the database
21. 5-dehydroavenasterol + NADPH + H+ => isofucosterol + NADP+ (EC 1.3.1.21)
   no enzyme is linked to this step in the database
22. isofucosterol => Δ24-25-sitosterol
   no enzyme is linked to this step in the database
23. Δ24-25-sitosterol + H+ + NADPH => sitosterol + NADP+
   no enzyme is linked to this step in the database
24. sitosterol + a reduced [NADPH-hemoprotein reductase] + dioxygen => stigmasterol + an oxidized [NADPH-hemoprotein reductase] + 2 H2O (EC 1.14.19.41)
   enzyme: C-22 sterol desaturase, encoded by Bol027351
25. 24-methylenelophenol + dioxygen + NADH + H+ => 4α-hydroxymethyl-ergosta-7,24(24^1)-dien-3β-ol + NAD+ + H2O (EC 1.14.13)
   no enzyme is linked to this step in the database
   follows step 13
26. 4α-hydroxymethyl-ergosta-7,24(24^1)-dien-3β-ol + dioxygen + NADH + H+ => 4α-formyl-ergosta-7,24(24^1)-dien-3β-ol + NAD+ + 2 H2O (EC 1.14.13)
   no enzyme is linked to this step in the database
27. 4α-formyl-ergosta-7,24(24^1)-dien-3β-ol + dioxygen + NADH => 4α-carboxy-ergosta-7,24(24^1)-dien-3β-ol + NAD+ + H2O (EC 1.14.13)
   no enzyme is linked to this step in the database
28. 4α-carboxy-ergosta-7,24(24^1)-dien-3β-ol + NAD+ => episterone + NADH + CO2 (EC 1.1.1.eh)
   no enzyme is linked to this step in the database
29. episterone + NADPH + H+ => episterol + NADP+ (EC 1.1.1)
   no enzyme is linked to this step in the database
30. episterol + dioxygen + 2 ferrocytochrome b5 + 2 H+ => ergosta-5,7,24(28)-trien-3β-ol + 2 H2O + 2 ferricytochrome b5 (EC 1.14.19.20)
   no enzyme is linked to this step in the database
31. ergosta-5,7,24(28)-trien-3β-ol + NADPH + H+ => 24-methylenecholesterol + NADP+ (EC 1.3.1.21)
   no enzyme is linked to this step in the database
32. 24-methylenecholesterol => 24-methyldesmosterol
   no enzyme is linked to this step in the database
33. 24-methyldesmosterol + a reduced two electron carrier => 24-epi-campesterol + an oxidized electron carrier (EC 1.3)
   no enzyme is linked to this step in the database
34. 24-epi-campesterol + NADPH + H+ + dioxygen => brassicasterol + NADP+ + 2 H2O (EC 1.14.19.41)
   no enzyme is linked to this step in the database
35. H+ + 24-methyldesmosterol + NADPH => campesterol + NADP+ (EC 1.3)
   no enzyme is linked to this step in the database
   follows step 32
36. campesterol + NADP+ => H+ + crinosterol + NADPH (EC 1.3.1)
   no enzyme is linked to this step in the database

Genes (22): Bol026669, Bol034675, Bol013683, Bol044815, Bol006982, Bol009955, Bol036210, Bol016482, Bol016479, Bol016481, Bol016483, Bol022452, Bol022453, Bol028891, Bol037288, Bol042555, Bol044672, Bol015088, Bol026944, Bol026945, Bol043252, Bol027351

This is the pathway phytosterol biosynthesis (plants)

Identifier: PWY-2541
Pathway class: Triterpenoid Biosynthesis; Sterol Biosynthesis
Sub-pathways: epoxysqualene biosynthesis
Linked pathways: (2E,6E)-farnesyl diphosphate -> trans, trans-farnesyl diphosphate biosynthesis; campesterol -> brassinosteroid biosynthesis II -> brassinosteroid biosynthesis I
Evidence in the reference record: experimental
References: PMID 15377227, 9927639, 15078327, 10356290, 12215500, 11319028, 12100483

Summary (from the reference record of this pathway):
General Background Sterols are isoprenoid-derived molecules that have essential functions in eukaryotes in general, and in higher plants in particular. In vertebrates cholesterol is by far the major sterol, whereas a mixture of various sterols is present in higher plants: sitosterol (usually predominant), stigmasterol, campesterol, isofucosterol, brassicasterol and cholesterol. Sterols are present in three forms: free sterols (the major form with a free 3β-hydroxyl), steryl esters and steryl glucosides. Free sterols are integral components of the membrane lipid bilayer and thus interact with some molecular species of phosphoglycero(sphingo) lipids. The extent of this interaction plays a functional role in the regulation of membrane fluidity and permeability. Sterols have also been shown to play important roles in embryonic development of vertebrates and the formation of membrane microdomains (rafts), which may constitute signaling centers for multiple pathways [PMID 11278759]. Finally, sterols are precursors of compounds with a high physiological activity such as brassinosteroids, an important class of plant hormones involved in growth and development [PMID 8602526], ecdysteroids in invertebrates [PMID 7791536] and plants, and antheridiol and oogoniols, sexual pheromones of aquatic fungi belonging to the saprolegniale class [PMID 1913877]. In plants: The sterol biosynthesis pathway is essentially linear until reaching 24-methylene lophenol, with a bifurcation downstream of this compound that results in two main pathways leading to 24-methyl- and 24-ethyl-sterols. The simplicity of this pathway is essentially due to i) the relatively high substrate specificity of most enzymes from the postsqualene segment of the biosynthetic chain and ii) to the channeling of substrates/products through microdomains of the endoplasmic reticulum [PMID 15377227]. A number of minor sterols have been detected suggesting that in addition to the main sterol biosynthesis pathway depicted here a number of side pathways exist. Those compounds remain largely undetected until sterol biosynthesis inhibitors are used or genes encoding various enzymes of the biosynthesis pathways are mutated. Our knowledge of the sterol biosynthesis pathway in plants results largely from the study of Arabidopsis thaliana mutants and through detecting the accumulated intermediates and/or functional complementation of the mutant phenotypes with wild type genes. Key Notes on the Enzymes: i) Of the many enzymes involved in the sterol biosynthesis pathway, very few have been purified to homogeneity. Nonetheless many genes encoding those proteins have been cloned in Arabidopsis and have been expressed in heterologous systems where the substrate specificity of the corresponding enzymes has been assessed (see individual comments on particular enzymes). ii) One of the major rate-limiting steps of this pathway is the C-24 methylation of cycloartenol catalyzed by sterol methyltransferases 1 (SMT1). iii) The obtusifoliol 14α-demethylase OBT14DM (CYP51) from Zea mays (corn) has been described as a major potential herbicide target.
